Clusters of the STRING functional association network
Organism: Hungatella hathewayi

Mixed, incl. Disulfide oxidoreductase activity, and Calcineurin-like phosphoesterase domain, ApaH type: CUO64037.1, CUO64062.1, ybbH_3, CUO64176.1, CUO64203.1, CUP29107.1, folD4, yjjP, CUP29186.1, CUP29213.1, CUP29238.1, yfnB, CUP29320.1, bcp
Mixed, incl. Peroxiredoxin, AhpC-type, and Chloroalkane and chloroalkene degradation: CUP29213.1, CUP29238.1, yfnB, CUP29320.1, bcp
Mixed, incl. Ribosome assembly, and Nicotinamide nucleotide metabolic process: rng, CUN49191.1, obg, yhbY, nadD, CUN49363.1, ybeB, rbgA, cshA, dbpA, ppiB_2, truC, nnr, nudF, CUO61734.1, engB, pnp, rhlE_2, rluD_3
Mixed, incl. RNA helicase, DEAD-box type, Q motif, and RNA pseudouridylate synthase: rng, rbgA, cshA, dbpA, ppiB_2, truC, nnr, nudF, CUO61734.1, engB, pnp, rhlE_2, rluD_3
Mixed, incl. Glutaredoxin, and Nucleotidyltransferase domain: CUO64037.1, CUO64062.1, ybbH_3, CUO64176.1, CUO64203.1
Mixed, incl. D-isomer specific 2-hydroxyacid dehydrogenase, NAD-binding domain conserved site, and Carbon-nitrogen hydrolase: CUO70490.1, CUO70515.1, ugl_5, yicI_3, tkrA
Mixed, incl. DbpA RNA binding domain   , and RNA 2-O ribose methyltransferase substrate binding: rbgA, dbpA, ppiB_2, truC, CUO61734.1, engB
Mixed, incl. Sulfotransferase activity, and Sodium:sulfate symporter transmembrane region: yihY, CitT_1, CUN64443.1, CUN72733.1, ybhI_1, CUN93871.1, CUN93900.1, glmS_1, malT, CUN94008.1, ycjP_29, ugpA_23, yfkJ, CUO11563.1, CUO11586.1, CUO11609.1, CUO11635.1, CUO11666.1, CUO12643.1, iphP, CUO48992.1, CUO49014.1, CitT_2, fnr_1, crp_1, CitT_3, CUO56572.1, relA1, ychM, CUO75899.1, CUO75923.1, CUO96286.1, sdcS_2, ntcA_2, CitT_4, ybhI_2, CUP22194.1, aadR, CUP36496.1, CUP38538.1, CUP46817.1, CUP46849.1, CUP46872.1, CitT_5
Mixed, incl. Sulfotransferase activity, and Sodium:sulfate symporter transmembrane region: CitT_1, CUN64443.1, CUN72733.1, ybhI_1, CUO11563.1, CUO11586.1, CUO11609.1, CUO11635.1, CUO11666.1, CUO12643.1, CUO48992.1, CUO49014.1, CitT_2, fnr_1, crp_1, CitT_3, CUO56572.1, CUO75899.1, CUO75923.1, CUO96286.1, sdcS_2, ntcA_2, CitT_4, ybhI_2, CUP22194.1, aadR, CUP36496.1, CUP38538.1, CUP46817.1, CUP46849.1, CUP46872.1, CitT_5
Mixed, incl. Sulfotransferase activity, and Crp-like helix-turn-helix domain: CitT_1, CUN64443.1, CUO11563.1, CUO11586.1, CUO11609.1, CUO11635.1, CUO11666.1, CUO48992.1, CUO49014.1, CitT_2, fnr_1, crp_1, CitT_3, CUO56572.1, CUO96286.1, ntcA_2, CitT_4, ybhI_2, CUP22194.1, aadR, CUP36496.1, CUP46817.1, CUP46849.1, CUP46872.1, CitT_5
Mixed, incl. Arylsulfotransferase (ASST), and Crp-like helix-turn-helix domain: CitT_1, CUN64443.1, CUO48992.1, CUO49014.1, CitT_2, fnr_1, crp_1, CitT_3, CUO56572.1, CUO96286.1, ntcA_2, CitT_4, ybhI_2, CUP22194.1, aadR, CUP36496.1
Mixed, incl. Arylsulfotransferase (ASST), and Alkyl sulfatase dimerisation domain: CitT_1, CUN64443.1, CUO48992.1, CUO49014.1, CitT_2, fnr_1, CUO96286.1, ntcA_2, CitT_4, ybhI_2, CUP22194.1
Arylsulfotransferase, bacteria, and Bacterial regulatory proteins, crp family: CitT_1, CUO48992.1, CUO49014.1, CitT_2, fnr_1
Mixed, incl. Sister chromatid cohesion, and Purine metabolism: CUO11563.1, CUO11586.1, CUO11609.1, CUO11635.1, CUO11666.1
Mixed, incl. Acetyltransferase (GNAT) domain, and Suppression of autophagy: CUN72733.1, CUO12643.1, CUO75899.1, CUO75923.1, CUP38538.1
Mixed, incl. Phosphoprotein phosphatase activity, and STAS domain: yihY, CUN93871.1, CUN93900.1, glmS_1, malT, CUN94008.1, ycjP_29, ugpA_23, yfkJ, iphP, relA1, ychM
Mixed, incl. Cellulase, Ig-like domain, and N-acetylglucosamine kinase activity: CUN93871.1, CUN93900.1, glmS_1, malT, CUN94008.1
Mixed, incl. STAS domain, and Cell inner membrane: yihY, yfkJ, iphP, relA1, ychM
Bacterial microcompartment, and Amine transport: CUN99142.1, CUN99169.1, pduA_1, ccmK, eutQ, eutN, CUN99412.1, eutJ1, eutT1, CUN99553.1, pduU, csdA_2, csdB, pduA_2, pduA_3, pduA_4, pdtaR_2, pdtaS, CUP02940.1
Bacterial microcompartment, and Ethanolamine catabolic process: ccmK, eutQ, eutN, CUN99412.1, eutJ1, eutT1, CUN99553.1, pduU, csdA_2, csdB, pduA_2, pduA_3
Bacterial microcompartment: ccmK, eutQ, eutN, eutJ1, CUN99553.1, pduU
ATP-dependent RNA helicase DEAD-box, conserved site, and S1 domain: rng, cshA, nnr, nudF, pnp, rhlE_2
Mixed, incl. Sodium:neurotransmitter symporter, and Membrane transport protein: CUN43462.1, ybaK_1, topB_1, CUN43591.1, CUN64107.1, CUN64146.1, CUN64181.1, CUN64207.1, CUN64241.1, mepA_7, CUN64371.1, CUN64410.1, gltP, cstA, mleN_1, CUP34142.1, CUP34165.1, CUP34203.1
Mixed, incl. Sodium:dicarboxylate symporter, and Symport: gltP, cstA, mleN_1, CUP34142.1, CUP34165.1, CUP34203.1
Mixed, incl. Membrane transport protein, and Sodium:neurotransmitter symporter: CUN64107.1, CUN64146.1, CUN64181.1, CUN64207.1, CUN64241.1
Mixed, incl. Inorganic cation transmembrane transport, and Cation/H+ exchanger: CUN48936.1, CUN48957.1, trkA_1, trkG_1, CUN49097.1, CUN52440.1, ktrA_1, ktrB_1, yloB, CUN64917.1, CUN64947.1, CUN65008.1, CUN75068.1, sipS_2, CUN78096.1, mscS, CUN78214.1, CUN86667.1, trkA_2, trkA_3, trkG_2, mscL, CUO50571.1, CUO69100.1, CUO69127.1, CUO74161.1, CUO74183.1, CUO76156.1, trmB, CUO76232.1, CUO76252.1, CUO76267.1, CUO76292.1, CUO76305.1, atpE2, atpA_1, ntpB, atpD_1, IclR, CUO92601.1, CUP09108.1, apeA, mgtA_2, CUP10894.1, sapB_1, sapB_2, CUP30012.1, kefC, mgtE
Mixed, incl. ATPase-coupled cation transmembrane transporter activity, and MgtC family: yloB, CUN64917.1, CUN64947.1, CUN65008.1, CUO69100.1, CUO69127.1, CUO74161.1, CUO74183.1, CUO76156.1, trmB, CUO76232.1, CUO76252.1, CUO76267.1, CUO76292.1, CUO76305.1, atpE2, atpA_1, ntpB, atpD_1, IclR, CUO92601.1, mgtA_2, CUP10894.1, sapB_1, sapB_2, CUP30012.1
ATPase-coupled cation transmembrane transporter activity, and MgtC family: yloB, CUN64917.1, CUN64947.1, CUN65008.1, CUO69100.1, CUO69127.1, CUO76232.1, CUO76252.1, CUO76267.1, CUO76292.1, CUO76305.1, atpE2, atpA_1, ntpB, atpD_1, IclR, mgtA_2, CUP10894.1, sapB_1, sapB_2, CUP30012.1
ATPase-coupled ion transmembrane transporter activity, and Calcium ion transport: CUO76232.1, CUO76252.1, CUO76267.1, CUO76292.1, CUO76305.1, atpE2, atpA_1, ntpB, atpD_1, mgtA_2, CUP10894.1, CUP30012.1
Proton-transporting V-type ATPase complex, and Proton motive force-driven plasma membrane ATP synthesis: CUO76252.1, CUO76267.1, CUO76305.1, atpE2, atpA_1, ntpB
Mixed, incl. MgtC family, and Calcium ion transport: yloB, CUN64917.1, CUN64947.1, CUN65008.1, IclR, sapB_1, sapB_2
NYN domain, and RNA (guanine-N7)-methylation: CUO74161.1, CUO74183.1, CUO76156.1, trmB, CUO92601.1
Mixed, incl. Potassium ion transport, and Cation/H+ exchanger: CUN48936.1, CUN48957.1, trkA_1, trkG_1, CUN49097.1, CUN52440.1, ktrA_1, ktrB_1, CUN75068.1, CUN86667.1, trkA_2, trkA_3, trkG_2, mscL, CUO50571.1, CUP09108.1, apeA, kefC, mgtE
Potassium ion transmembrane transport, and Cation/H+ exchanger: trkA_1, trkG_1, ktrA_1, ktrB_1, CUN75068.1, CUN86667.1, trkA_2, trkA_3, trkG_2, mscL, kefC
TrkA-N domain, and Cation transporter: trkA_1, trkG_1, trkA_2, trkA_3, trkG_2
NAD biosynthetic process, and RNA capping: obg, yhbY, nadD, CUN49363.1, ybeB
Mixed, incl. AAA domain, and 1-butanol metabolic process: CUN57794.1, mgsA_2, CUN80564.1, CUN83504.1, CUN83538.1, ywaC_2, cca, CUO60160.1, CUO71990.1, CUO72008.1, pcrA_2, helD, yyaP, CUO72079.1, yhaM, CUP13102.1, CUP13134.1, addA, addB, CUP13214.1, mepA_32, bdhA_2, ProP, sgcQ_3, bdhA_3, bdhA_4, pcrA_3, CUP50428.1, CUP50443.1
Mixed, incl. 1-butanol metabolic process, and AAA domain: CUN57794.1, mgsA_2, CUN80564.1, cca, CUO60160.1, CUO71990.1, CUO72008.1, pcrA_2, helD, yyaP, CUO72079.1, bdhA_2, ProP, sgcQ_3, bdhA_3, bdhA_4, pcrA_3, CUP50428.1, CUP50443.1
Mixed, incl. 1-butanol metabolic process, and Methylglyoxal synthase: CUN57794.1, mgsA_2, CUN80564.1, cca, CUO60160.1, bdhA_2, ProP, sgcQ_3, bdhA_3, bdhA_4
1-butanol metabolic process, and BtpA family: CUN57794.1, CUO60160.1, sgcQ_3, bdhA_3, bdhA_4
